ORGLA01G0037700 targets (part 1 of 15)
Oryza glaberrima, PlantRegMap

Genes with the motif in their promoter (21723):
ORGLA03G0137100, ORGLA01G0388800, ORGLA08G0216000, EPlOGLG00000036923, ORGLA01G0206800, ORGLA06G0056900, EPlOGLG00000034208, ORGLA03G0016300, ORGLA01G0291200, ORGLA05G0005500, ORGLA07G0216300, EPlOGLG00000033710, ORGLA03G0045500, ORGLA07G0116700, ORGLA11G0215400, EPlOGLG00000015553, ORGLA03G0212000, ORGLA03G0041200, ORGLA03G0306800, ORGLA06G0165500, ORGLA07G0070700, EPlOGLG00000019870, ORGLA01G0115700, EPlOGLG00000039624, ORGLA08G0014000,
ORGLA03G0045600, EPlOGLG00000015213, ORGLA07G0156600, ORGLA11G0010700, EPlOGLG00000039589, ORGLA06G0165600, EPlOGLG00000032556, EPlOGLG00000031582, ORGLA02G0070000, ORGLA09G0052400, ORGLA01G0257000, EPlOGLG00000000737, EPlOGLG00000030995, ORGLA01G0302800, EPlOGLG00000012828, ORGLA03G0345900, ORGLA03G0016200, EPlOGLG00000027545, EPlOGLG00000001942, ORGLA03G0251200, ORGLA11G0175300, EPlOGLG00000027535, ORGLA07G0101500, ORGLA06G0041200, EPlOGLG00000033887,
ORGLA01G0253200, ORGLA06G0138700, ORGLA01G0341500, ORGLA03G0112700, ORGLA04G0239700, EPlOGLG00000010920, EPlOGLG00000025632, ORGLA04G0221500, ORGLA04G0091500, ORGLA06G0082200, ORGLA06G0181900, EPlOGLG00000019758, ORGLA12G0153300, ORGLA08G0219900, ORGLA05G0164700, ORGLA03G0156700, ORGLA02G0311000, ORGLA02G0351200, ORGLA04G0193800, EPlOGLG00000031512, ORGLA06G0044200, ORGLA06G0074300, ORGLA11G0036300, ORGLA08G0148500, ORGLA11G0141500,
ORGLA02G0319800, ORGLA11G0057300, EPlOGLG00000035016, ORGLA08G0215200, ORGLA04G0141800, ORGLA01G0088700, ORGLA09G0065900, ORGLA07G0006400, ORGLA01G0005200, EPlOGLG00000024552, EPlOGLG00000012384, EPlOGLG00000032364, ORGLA07G0234100, ORGLA01G0197200, ORGLA01G0309000, ORGLA03G0143500, ORGLA07G0152900, EPlOGLG00000038896, ORGLA09G0116000, ORGLA08G0189500, ORGLA07G0217500, ORGLA03G0068500, EPlOGLG00000024874, ORGLA05G0098700, ORGLA08G0107500,
ORGLA12G0115700, ORGLA03G0316600, ORGLA12G0155500, ORGLA05G0080900, EPlOGLG00000009282, EPlOGLG00000033698, EPlOGLG00000003990, EPlOGLG00000025421, ORGLA11G0033500, ORGLA05G0230300, ORGLA10G0038800, ORGLA02G0295100, EPlOGLG00000020137, EPlOGLG00000019060, ORGLA04G0114200, ORGLA01G0202000, ORGLA08G0183800, ORGLA11G0032200, ORGLA12G0146100, ORGLA09G0162300, ORGLA04G0280200, ORGLA04G0199600, ORGLA06G0292600, ORGLA03G0053300, EPlOGLG00000039238,
ORGLA03G0010400, ORGLA09G0019300, EPlOGLG00000023650, EPlOGLG00000017937, EPlOGLG00000002859, ORGLA03G0372200, ORGLA01G0157400, EPlOGLG00000038410, ORGLA06G0103700, ORGLA05G0146600, ORGLA07G0122800, ORGLA07G0140800, EPlOGLG00000030256, ORGLA08G0135900, ORGLA02G0343900, EPlOGLG00000007577, ORGLA03G0066000, ORGLA01G0367600, ORGLA06G0096400, ORGLA02G0253500, ORGLA11G0103300, EPlOGLG00000025620, ORGLA01G0325100, ORGLA11G0198700, EPlOGLG00000040584,
EPlOGLG00000025343, ORGLA11G0115000, ORGLA12G0082900, EPlOGLG00000014756, ORGLA01G0220200, ORGLA01G0387900, ORGLA10G0102700, EPlOGLG00000015266, ORGLA06G0141900, ORGLA08G0104000, ORGLA11G0222500, ORGLA03G0122700, ORGLA03G0296400, EPlOGLG00000005458, ORGLA10G0166200, ORGLA01G0193300, ORGLA03G0135000, EPlOGLG00000025755, EPlOGLG00000012687, ORGLA01G0295600, ORGLA02G0303900, ORGLA01G0226700, ORGLA02G0359200, ORGLA08G0076200, ORGLA04G0071900,
EPlOGLG00000000827, EPlOGLG00000012148, ORGLA04G0057900, ORGLA07G0204100, ORGLA05G0002000, EPlOGLG00000008637, ORGLA07G0066400, ORGLA09G0077200, ORGLA08G0141600, EPlOGLG00000025378, EPlOGLG00000013187, ORGLA07G0064400, ORGLA05G0156700, ORGLA03G0233700, ORGLA03G0313600, ORGLA02G0019200, ORGLA11G0161600, ORGLA02G0197000, ORGLA01G0382100, ORGLA11G0033900, EPlOGLG00000033696, ORGLA04G0099900, ORGLA01G0031900, ORGLA04G0145600, EPlOGLG00000030019,
ORGLA03G0184800, ORGLA01G0100900, EPlOGLG00000039686, ORGLA01G0405900, ORGLA01G0081600, ORGLA03G0117600, ORGLA01G0325300, ORGLA06G0011000, ORGLA06G0226500, ORGLA12G0071200, EPlOGLG00000040666, ORGLA04G0200600, ORGLA06G0030500, ORGLA03G0250400, ORGLA08G0147500, ORGLA04G0132200, ORGLA01G0333800, ORGLA11G0145200, ORGLA02G0358400, ORGLA07G0180800, ORGLA01G0088300, ORGLA04G0094700, ORGLA07G0206700, EPlOGLG00000029435, EPlOGLG00000019254,
ORGLA12G0173200, EPlOGLG00000001620, ORGLA01G0199700, ORGLA11G0048300, ORGLA01G0219200, EPlOGLG00000019477, EPlOGLG00000032093, ORGLA07G0094300, ORGLA06G0169600, EPlOGLG00000000834, ORGLA04G0241800, ORGLA02G0222600, ORGLA01G0058800, ORGLA07G0185000, ORGLA03G0294600, ORGLA03G0356700, ORGLA05G0191700, EPlOGLG00000008272, ORGLA05G0160600, ORGLA02G0290100, ORGLA05G0118200, EPlOGLG00000031416, ORGLA03G0364500, ORGLA03G0102900, ORGLA06G0136700,
ORGLA01G0350300, ORGLA02G0157700, ORGLA12G0127800, EPlOGLG00000037177, ORGLA12G0089000, ORGLA05G0073800, ORGLA10G0073800, ORGLA09G0169600, ORGLA06G0207600, EPlOGLG00000011014, ORGLA04G0246600, EPlOGLG00000038798, ORGLA08G0181000, EPlOGLG00000001467, ORGLA02G0284600, EPlOGLG00000032490, EPlOGLG00000019770, ORGLA05G0061600, EPlOGLG00000033412, EPlOGLG00000030677, ORGLA02G0047100, ORGLA01G0012300, ORGLA11G0101600, EPlOGLG00000008860, ORGLA04G0246300,
ORGLA02G0091100, ORGLA07G0253600, ORGLA07G0027200, EPlOGLG00000019574, ORGLA09G0107100, ORGLA06G0028700, ORGLA06G0224200, ORGLA09G0166200, ORGLA06G0084700, ORGLA01G0283900, ORGLA06G0024000, ORGLA06G0201500, ORGLA07G0093600, ORGLA05G0118500, ORGLA11G0094900, EPlOGLG00000040335, EPlOGLG00000015012, EPlOGLG00000015279, ORGLA02G0046500, ORGLA08G0023800, ORGLA03G0048100, ORGLA11G0209800, ORGLA08G0078400, EPlOGLG00000029582, ORGLA09G0013100,
ORGLA04G0209600, EPlOGLG00000020563, ORGLA03G0033400, ORGLA01G0404200, ORGLA08G0000800, ORGLA11G0173400, ORGLA02G0099500, ORGLA07G0033100, ORGLA09G0000700, EPlOGLG00000010474, ORGLA02G0116900, ORGLA06G0221600, EPlOGLG00000000841, ORGLA09G0019900, ORGLA05G0138100, EPlOGLG00000025862, ORGLA06G0089300, ORGLA12G0180300, ORGLA04G0027700, ORGLA07G0171900, ORGLA06G0289300, ORGLA04G0058400, EPlOGLG00000041002, ORGLA03G0165500, ORGLA02G0286600,
ORGLA03G0269700, ORGLA07G0003600, ORGLA05G0020100, ORGLA02G0081700, ORGLA08G0186000, ORGLA11G0187900, EPlOGLG00000006388, ORGLA02G0084800, ORGLA11G0071400, ORGLA09G0051100, ORGLA03G0230800, ORGLA01G0368700, EPlOGLG00000001894, ORGLA03G0212800, ORGLA07G0171700, ORGLA07G0178400, ORGLA08G0042000, ORGLA11G0130100, ORGLA01G0041000, ORGLA02G0323300, EPlOGLG00000013384, EPlOGLG00000031507, EPlOGLG00000037570, ORGLA03G0201300, EPlOGLG00000019520,
EPlOGLG00000033591, ORGLA06G0201700, ORGLA04G0200700, EPlOGLG00000034003, ORGLA04G0135300, ORGLA06G0147500, EPlOGLG00000006926, EPlOGLG00000002494, ORGLA10G0036000, ORGLA03G0280300, ORGLA03G0170000, ORGLA02G0060400, ORGLA02G0060000, ORGLA03G0345700, ORGLA08G0118000, ORGLA03G0295100, ORGLA05G0091200, ORGLA09G0045500, ORGLA07G0071500, ORGLA01G0412700, ORGLA07G0259300, ORGLA02G0024400, ORGLA06G0219500, ORGLA02G0151000, ORGLA01G0060700,
ORGLA03G0351000, ORGLA08G0098200, ORGLA04G0119500, ORGLA10G0001600, ORGLA05G0057800, ORGLA09G0150200, ORGLA03G0214600, ORGLA08G0221000, ORGLA11G0174900, ORGLA03G0138600, ORGLA03G0143200, ORGLA04G0220000, EPlOGLG00000009937, ORGLA01G0064400, ORGLA03G0097200, EPlOGLG00000036225, EPlOGLG00000038897, ORGLA02G0067000, ORGLA12G0082700, ORGLA08G0163400, ORGLA07G0074400, ORGLA12G0175200, ORGLA09G0075400, ORGLA03G0089600, ORGLA05G0243200,
ORGLA03G0098500, ORGLA01G0124000, ORGLA08G0042100, ORGLA02G0229700, ORGLA02G0263000, ORGLA01G0183700, ORGLA04G0129800, ORGLA08G0088600, ORGLA02G0303300, ORGLA08G0210900, ORGLA09G0044200, ORGLA04G0223700, EPlOGLG00000006845, EPlOGLG00000031736, EPlOGLG00000025431, ORGLA12G0159500, EPlOGLG00000034249, ORGLA11G0044700, ORGLA01G0401600, ORGLA05G0199800, ORGLA07G0065800, ORGLA06G0168100, ORGLA11G0050700, EPlOGLG00000015030, ORGLA05G0121100,
ORGLA12G0053500, ORGLA12G0176800, ORGLA11G0044400, EPlOGLG00000034905, ORGLA01G0268100, EPlOGLG00000016754, ORGLA05G0092400, ORGLA05G0244300, EPlOGLG00000019058, ORGLA08G0028000, ORGLA02G0319200, ORGLA03G0093500, EPlOGLG00000033537, ORGLA02G0180400, ORGLA07G0068500, ORGLA03G0333400, EPlOGLG00000002070, EPlOGLG00000016839, ORGLA10G0024700, ORGLA11G0129600, EPlOGLG00000008147, EPlOGLG00000024773, ORGLA01G0198900, ORGLA01G0149900, ORGLA01G0277700,
EPlOGLG00000029014, ORGLA09G0075600, EPlOGLG00000034587, ORGLA06G0020000, ORGLA02G0049600, ORGLA07G0245000, ORGLA08G0025600, ORGLA06G0180200, EPlOGLG00000031586, ORGLA01G0277800, ORGLA01G0127800, EPlOGLG00000006551, ORGLA09G0143900, ORGLA08G0013000, EPlOGLG00000034599, ORGLA01G0183900, EPlOGLG00000020082, EPlOGLG00000021203, ORGLA07G0175200, ORGLA11G0177600, ORGLA08G0130100, EPlOGLG00000017723, ORGLA02G0290400, ORGLA03G0289000, ORGLA02G0256900,
ORGLA03G0131300, ORGLA04G0004900, EPlOGLG00000022041, EPlOGLG00000019868, ORGLA03G0300200, ORGLA08G0191400, EPlOGLG00000012026, ORGLA05G0105500, EPlOGLG00000020059, ORGLA07G0225700, ORGLA04G0085300, ORGLA11G0156400, ORGLA11G0167200, ORGLA10G0098800, EPlOGLG00000032212, ORGLA07G0064500, EPlOGLG00000025267, EPlOGLG00000026905, ORGLA07G0186000, ORGLA01G0123500, ORGLA05G0142600, ORGLA03G0083900, ORGLA02G0221300, ORGLA09G0121900, ORGLA08G0102400,
ORGLA12G0135300, ORGLA09G0054500, ORGLA04G0087500, ORGLA02G0305200, EPlOGLG00000032260, ORGLA06G0009400, EPlOGLG00000034492, EPlOGLG00000008858, EPlOGLG00000003163, ORGLA01G0402100, ORGLA10G0067000, ORGLA12G0037900, ORGLA03G0109000, EPlOGLG00000001992, ORGLA11G0176600, ORGLA04G0248000, ORGLA10G0002800, ORGLA07G0171400, ORGLA02G0096200, EPlOGLG00000035033, ORGLA06G0046100, ORGLA03G0159100, ORGLA03G0079900, ORGLA06G0038300, EPlOGLG00000027082,
EPlOGLG00000039720, EPlOGLG00000025278, EPlOGLG00000034375, EPlOGLG00000034017, ORGLA11G0180000, ORGLA01G0007700, ORGLA06G0017200, ORGLA07G0246000, ORGLA06G0222900, ORGLA11G0175100, EPlOGLG00000007712, EPlOGLG00000035343, ORGLA05G0035100, ORGLA12G0170700, ORGLA04G0165700, ORGLA03G0142100, ORGLA04G0054200, ORGLA06G0015100, ORGLA08G0025000, ORGLA06G0105500, EPlOGLG00000018611, ORGLA10G0016900, ORGLA03G0258400, ORGLA05G0194100, ORGLA03G0002400,
ORGLA03G0064100, ORGLA12G0120200, ORGLA06G0246300, ORGLA03G0390200, ORGLA02G0225400, ORGLA12G0172000, EPlOGLG00000019370, ORGLA01G0231600, ORGLA01G0295000, ORGLA01G0353300, ORGLA08G0158400, ORGLA05G0100400, ORGLA02G0154600, EPlOGLG00000007487, EPlOGLG00000023696, ORGLA05G0046000, ORGLA03G0109300, ORGLA09G0036200, ORGLA06G0234700, ORGLA08G0128400, ORGLA03G0090400, ORGLA02G0125500, ORGLA10G0090900, ORGLA02G0060100, ORGLA11G0120400,
ORGLA02G0055800, ORGLA02G0041300, ORGLA06G0278200, ORGLA02G0034300, ORGLA01G0218400, EPlOGLG00000022124, ORGLA05G0113700, ORGLA01G0087600, ORGLA01G0027900, ORGLA03G0069900, EPlOGLG00000026591, ORGLA12G0061700, ORGLA06G0007000, ORGLA08G0106700, ORGLA06G0091500, ORGLA05G0221500, ORGLA01G0042200, EPlOGLG00000020113, ORGLA06G0121500, EPlOGLG00000024982, ORGLA05G0085400, EPlOGLG00000016285, EPlOGLG00000039709, ORGLA01G0004800, ORGLA02G0256300,
ORGLA03G0141300, EPlOGLG00000036003, EPlOGLG00000025371, ORGLA05G0052600, ORGLA05G0126800, ORGLA07G0193400, EPlOGLG00000041013, ORGLA01G0301800, ORGLA02G0098100, ORGLA08G0065200, ORGLA04G0172700, ORGLA12G0133500, ORGLA02G0278000, ORGLA11G0042500, ORGLA10G0002500, ORGLA04G0223500, ORGLA03G0390400, ORGLA12G0169800, EPlOGLG00000002955, EPlOGLG00000037088, EPlOGLG00000022979, ORGLA04G0176600, ORGLA08G0040200, ORGLA01G0078800, ORGLA10G0128000,
EPlOGLG00000040833, ORGLA05G0008600, ORGLA04G0243800, EPlOGLG00000020518, ORGLA09G0148400, EPlOGLG00000031741, ORGLA04G0281500, ORGLA03G0344700, ORGLA11G0059700, ORGLA08G0229500, ORGLA11G0108000, ORGLA01G0382900, EPlOGLG00000037078, ORGLA08G0199000, ORGLA07G0214500, ORGLA01G0187700, EPlOGLG00000006297, ORGLA10G0030700, EPlOGLG00000033866, ORGLA03G0287900, ORGLA04G0122900, ORGLA08G0230700, ORGLA06G0016200, ORGLA01G0278100, ORGLA03G0094200,
ORGLA11G0046000, ORGLA01G0240800, EPlOGLG00000016645, ORGLA05G0006300, ORGLA12G0084000, ORGLA01G0039200, Ogl12g0089G06_4, ORGLA09G0099400, ORGLA08G0039700, EPlOGLG00000000268, ORGLA06G0073900, ORGLA05G0125000, EPlOGLG00000013794, EPlOGLG00000024164, EPlOGLG00000019178, ORGLA01G0241200, ORGLA03G0350200, ORGLA04G0221100, ORGLA06G0125700, ORGLA11G0167500, ORGLA02G0306500, EPlOGLG00000026948, ORGLA11G0080900, ORGLA08G0027300, EPlOGLG00000008939,
ORGLA06G0155300, EPlOGLG00000031776, EPlOGLG00000032812, ORGLA03G0040600, ORGLA07G0189200, EPlOGLG00000033606, ORGLA10G0085100, ORGLA06G0024700, ORGLA01G0341800, ORGLA11G0117700, ORGLA01G0090800, ORGLA06G0183400, ORGLA02G0042300, ORGLA08G0143300, ORGLA04G0240700, ORGLA06G0234100, EPlOGLG00000022385, EPlOGLG00000030806, EPlOGLG00000037296, ORGLA05G0227100, ORGLA11G0164500, ORGLA10G0145600, ORGLA05G0177300, EPlOGLG00000027979, ORGLA02G0025900,
EPlOGLG00000004177, EPlOGLG00000023736, ORGLA12G0115000, ORGLA06G0072500, EPlOGLG00000004979, ORGLA07G0216600, ORGLA05G0053900, ORGLA06G0134200, ORGLA05G0131300, ORGLA03G0332000, ORGLA08G0146700, ORGLA09G0044400, ORGLA10G0019400, EPlOGLG00000033431, ORGLA08G0041300, EPlOGLG00000034687, ORGLA09G0173900, EPlOGLG00000035052, ORGLA02G0360500, EPlOGLG00000030652, ORGLA10G0053200, EPlOGLG00000025495, EPlOGLG00000018862, ORGLA01G0145500, ORGLA08G0017200,
EPlOGLG00000038644, ORGLA07G0247900, ORGLA09G0135200, ORGLA03G0137200, ORGLA03G0082500, ORGLA11G0155400, ORGLA03G0337500, ORGLA03G0009200, ORGLA07G0256200, ORGLA01G0143000, EPlOGLG00000004170, ORGLA06G0170000, ORGLA09G0014900, ORGLA01G0015000, EPlOGLG00000034424, ORGLA12G0028000, ORGLA09G0098300, EPlOGLG00000007621, ORGLA09G0183600, ORGLA01G0347500, ORGLA01G0048700, ORGLA07G0042600, EPlOGLG00000025273, ORGLA10G0001200, ORGLA04G0010600,
ORGLA05G0170200, ORGLA03G0230300, EPlOGLG00000032417, ORGLA04G0135200, ORGLA03G0003400, ORGLA11G0114600, ORGLA10G0041300, ORGLA03G0380600, EPlOGLG00000002585, ORGLA06G0070100, ORGLA01G0138000, ORGLA02G0216100, ORGLA07G0161800, ORGLA03G0384100, ORGLA03G0235300, ORGLA11G0108600, EPlOGLG00000030474, ORGLA06G0283100, ORGLA04G0054300, ORGLA07G0224900, ORGLA07G0176000, EPlOGLG00000033479, ORGLA03G0012200, ORGLA03G0306900, ORGLA01G0280300,
ORGLA01G0328000, EPlOGLG00000024283, ORGLA07G0158200, ORGLA02G0196100, ORGLA03G0342000, ORGLA06G0187100, ORGLA03G0026500, EPlOGLG00000039352, ORGLA02G0036100, ORGLA09G0023000, ORGLA05G0163600, EPlOGLG00000040714, ORGLA11G0142300, ORGLA02G0092600, ORGLA02G0095100, ORGLA03G0264200, ORGLA12G0145200, ORGLA02G0249200, ORGLA10G0134100, ORGLA11G0045000, ORGLA03G0077500, ORGLA03G0232200, ORGLA01G0191000, EPlOGLG00000032375, ORGLA06G0012200,
ORGLA12G0091400, ORGLA05G0060900, ORGLA05G0187500, ORGLA06G0024500, ORGLA10G0065900, EPlOGLG00000019342, ORGLA03G0221700, ORGLA01G0159500, ORGLA01G0380400, ORGLA02G0208900, ORGLA06G0019000, ORGLA01G0030200, EPlOGLG00000004344, ORGLA06G0254800, EPlOGLG00000003817, EPlOGLG00000000789, ORGLA07G0005600, ORGLA02G0032600, EPlOGLG00000035015, ORGLA03G0245500, EPlOGLG00000025189, ORGLA09G0181800, ORGLA07G0047500, ORGLA04G0152900, ORGLA12G0054100,
ORGLA03G0355500, ORGLA11G0020800, EPlOGLG00000011372, EPlOGLG00000031845, ORGLA10G0128400, ORGLA06G0258000, EPlOGLG00000021206, EPlOGLG00000012747, EPlOGLG00000025860, ORGLA08G0011900, ORGLA01G0310400, ORGLA01G0328300, ORGLA12G0058800, EPlOGLG00000005676, ORGLA07G0153900, ORGLA02G0301300, EPlOGLG00000018645, ORGLA02G0359000, ORGLA08G0160000, EPlOGLG00000016982, ORGLA04G0097800, EPlOGLG00000011414, ORGLA09G0115200, ORGLA03G0162300, ORGLA07G0120700,
ORGLA11G0155800, ORGLA12G0036600, ORGLA11G0218800, EPlOGLG00000032304, ORGLA01G0323100, EPlOGLG00000029439, ORGLA11G0139200, ORGLA08G0059200, ORGLA12G0140100, ORGLA06G0058200, ORGLA10G0064800, ORGLA06G0218300, ORGLA08G0145800, ORGLA09G0120000, ORGLA03G0320400, ORGLA11G0073400, ORGLA01G0025200, ORGLA01G0010500, ORGLA04G0159700, ORGLA02G0315600, ORGLA08G0072900, EPlOGLG00000031678, ORGLA02G0051200, ORGLA02G0032500, ORGLA03G0173000,
ORGLA02G0080700, ORGLA04G0146800, ORGLA08G0032200, ORGLA06G0048700, ORGLA12G0183500, EPlOGLG00000021351, ORGLA02G0016300, EPlOGLG00000005895, EPlOGLG00000017564, ORGLA11G0146900, EPlOGLG00000033662, ORGLA05G0147600, ORGLA10G0149300, ORGLA01G0363600, ORGLA09G0004400, ORGLA07G0225300, ORGLA10G0089600, ORGLA06G0153600, ORGLA05G0064400, EPlOGLG00000002278, ORGLA02G0347500, ORGLA07G0211800, ORGLA01G0181500, ORGLA03G0057600, ORGLA08G0107600,
ORGLA12G0009300, ORGLA02G0216500, ORGLA05G0030400, ORGLA04G0180200, ORGLA03G0221400, EPlOGLG00000027057, ORGLA11G0161300, ORGLA05G0000300, ORGLA07G0110000, ORGLA09G0170800, ORGLA02G0155100, ORGLA01G0389600, EPlOGLG00000017629, EPlOGLG00000025266, ORGLA02G0024700, ORGLA07G0127700, EPlOGLG00000004305, ORGLA03G0072800, EPlOGLG00000005890, ORGLA08G0140400, ORGLA12G0153600, ORGLA05G0213700, ORGLA12G0068400, ORGLA12G0012000, ORGLA12G0200400,
ORGLA05G0147200, ORGLA09G0086600, EPlOGLG00000003693, ORGLA09G0072200, ORGLA02G0016000, ORGLA03G0158600, EPlOGLG00000018944, ORGLA06G0014700, ORGLA06G0102500, ORGLA09G0153900, ORGLA02G0065700, ORGLA12G0044200, EPlOGLG00000025450, EPlOGLG00000024421, EPlOGLG00000010172, ORGLA01G0403400, ORGLA01G0352600, EPlOGLG00000018842, ORGLA07G0153200, ORGLA12G0203300, ORGLA10G0017500, EPlOGLG00000034379, ORGLA06G0178400, ORGLA09G0165400, ORGLA02G0090600,
ORGLA12G0002800, ORGLA02G0078300, ORGLA07G0186200, ORGLA01G0178300, ORGLA02G0285000, ORGLA01G0207600, ORGLA03G0299100, EPlOGLG00000019384, ORGLA08G0182600, EPlOGLG00000015100, ORGLA06G0198000, ORGLA03G0127200, ORGLA07G0035000, ORGLA09G0162500, ORGLA01G0106400, ORGLA08G0197800, ORGLA05G0130800, EPlOGLG00000020231, ORGLA09G0068300, EPlOGLG00000027205, ORGLA12G0061000, ORGLA06G0078800, ORGLA01G0175100, ORGLA03G0092400, ORGLA01G0351700,
ORGLA01G0286400, EPlOGLG00000023897, ORGLA12G0143300, ORGLA08G0220900, ORGLA01G0057100, ORGLA03G0333800, ORGLA12G0035500, ORGLA03G0303500, ORGLA07G0032200, EPlOGLG00000019135, ORGLA03G0155600, ORGLA01G0069900, ORGLA07G0161600, ORGLA12G0202100, ORGLA03G0239900, ORGLA02G0265200, EPlOGLG00000024445, ORGLA01G0032700, EPlOGLG00000001214, ORGLA04G0052100, ORGLA01G0190400, ORGLA05G0166700, ORGLA08G0217300, ORGLA10G0064700, EPlOGLG00000011701,
EPlOGLG00000013773, ORGLA07G0100200, ORGLA05G0120300, ORGLA11G0047300, ORGLA04G0212700, EPlOGLG00000034178, EPlOGLG00000022823, ORGLA12G0163800, ORGLA09G0129300, ORGLA04G0232500, ORGLA01G0029800, ORGLA08G0200300, ORGLA02G0005200, ORGLA04G0107000, ORGLA10G0092600, ORGLA07G0203600, ORGLA02G0036500, EPlOGLG00000037825, ORGLA07G0256500, ORGLA08G0012300, ORGLA05G0187800, ORGLA11G0018200, EPlOGLG00000036080, EPlOGLG00000023032, ORGLA08G0130000,
ORGLA01G0358800, ORGLA01G0118200, ORGLA04G0093100, ORGLA01G0263300, EPlOGLG00000033886, ORGLA03G0009700, ORGLA01G0324800, ORGLA04G0006700, ORGLA03G0183500, ORGLA02G0026200, ORGLA11G0106200, ORGLA01G0178200, ORGLA02G0182500, ORGLA01G0086000, ORGLA04G0099500, ORGLA09G0115800, EPlOGLG00000012874, EPlOGLG00000034471, ORGLA06G0064400, ORGLA04G0105300, ORGLA07G0105300, EPlOGLG00000031733, EPlOGLG00000024320, ORGLA01G0229000, ORGLA04G0165000,
EPlOGLG00000001838, ORGLA07G0172400, EPlOGLG00000002519, ORGLA07G0087000, EPlOGLG00000034094, EPlOGLG00000001931, ORGLA07G0137000, ORGLA07G0103600, ORGLA05G0220200, ORGLA08G0071700, EPlOGLG00000024867, ORGLA04G0038400, ORGLA01G0220000, ORGLA07G0119700, EPlOGLG00000024406, ORGLA11G0013400, ORGLA08G0092900, EPlOGLG00000032773, ORGLA03G0130700, ORGLA01G0138300, ORGLA03G0357200, ORGLA03G0020900, ORGLA07G0141200, ORGLA01G0388600, EPlOGLG00000033784,
ORGLA04G0092800, ORGLA06G0166600, ORGLA10G0031500, ORGLA07G0093100, ORGLA06G0166300, ORGLA06G0227500, EPlOGLG00000019270, ORGLA12G0087400, ORGLA05G0117800, ORGLA06G0164500, ORGLA04G0016600, ORGLA01G0134300, ORGLA11G0000200, ORGLA02G0113500, ORGLA05G0139900, ORGLA11G0075400, ORGLA05G0131500, ORGLA02G0109500, EPlOGLG00000023971, ORGLA12G0116800, ORGLA03G0235800, ORGLA04G0103600, ORGLA10G0151700, ORGLA06G0093900, ORGLA11G0108700,
ORGLA05G0104200, ORGLA09G0152400, ORGLA10G0037700, ORGLA01G0196000, EPlOGLG00000005942, ORGLA09G0057900, EPlOGLG00000001885, ORGLA06G0210100, EPlOGLG00000028847, ORGLA11G0049100, ORGLA06G0189600, ORGLA10G0028900, ORGLA04G0101400, EPlOGLG00000010459, ORGLA09G0073300, EPlOGLG00000004952, ORGLA11G0138700, EPlOGLG00000033895, ORGLA02G0290800, ORGLA09G0114900, ORGLA09G0020200, EPlOGLG00000029759, EPlOGLG00000016677, ORGLA05G0007300, ORGLA01G0264500,
EPlOGLG00000026929, ORGLA03G0295700, ORGLA04G0173100, ORGLA07G0081500, ORGLA04G0246400, EPlOGLG00000009584, ORGLA03G0383000, ORGLA01G0263600, ORGLA06G0212700, ORGLA07G0199600, EPlOGLG00000015029, ORGLA02G0155000, ORGLA07G0193900, EPlOGLG00000020278, ORGLA02G0174800, ORGLA02G0109700, ORGLA12G0026200, ORGLA11G0070000, EPlOGLG00000033366, ORGLA01G0016400, EPlOGLG00000024261, ORGLA04G0004100, ORGLA01G0061700, ORGLA07G0122500, ORGLA09G0107800,
ORGLA02G0266300, ORGLA02G0001900, EPlOGLG00000032416, ORGLA07G0015800, EPlOGLG00000038206, ORGLA03G0128200, EPlOGLG00000025597, ORGLA01G0143700, ORGLA09G0027100, ORGLA11G0205600, EPlOGLG00000019497, ORGLA11G0028600, ORGLA05G0069600, ORGLA05G0114200, EPlOGLG00000020803, ORGLA07G0049300, ORGLA06G0063000, ORGLA02G0068700, ORGLA02G0214300, ORGLA02G0210700, EPlOGLG00000000814, EPlOGLG00000037964, EPlOGLG00000019338, ORGLA12G0010600, ORGLA12G0126000,
EPlOGLG00000026718, ORGLA03G0374700, EPlOGLG00000020155, ORGLA05G0217300, ORGLA05G0152100, ORGLA05G0141300, ORGLA07G0256800, ORGLA06G0226700, EPlOGLG00000001235, ORGLA04G0138900, EPlOGLG00000000832, ORGLA05G0041700, ORGLA02G0345100, ORGLA10G0071500, EPlOGLG00000002723, ORGLA06G0012000, ORGLA03G0115500, ORGLA02G0006700, EPlOGLG00000035077, ORGLA11G0009300, ORGLA08G0002700, ORGLA07G0048000, ORGLA08G0103400, ORGLA02G0053300, ORGLA01G0022900,
ORGLA03G0061600, ORGLA02G0003500, ORGLA10G0014300, ORGLA01G0333200, EPlOGLG00000019946, ORGLA06G0121600, ORGLA09G0133900, EPlOGLG00000035643, ORGLA06G0193000, EPlOGLG00000003844, EPlOGLG00000006597, ORGLA03G0392900, EPlOGLG00000028953, ORGLA04G0139200, PSD2, ORGLA03G0209100, ORGLA02G0011700, ORGLA03G0104500, ORGLA06G0109800, ORGLA12G0045100, ORGLA02G0107700, ORGLA03G0014000, ORGLA02G0048600, EPlOGLG00000036371, ORGLA03G0091100,
ORGLA02G0095000, ORGLA11G0032400, ORGLA09G0145100, ORGLA11G0151200, ORGLA02G0026800, ORGLA01G0051500, ORGLA09G0155800, EPlOGLG00000022406, ORGLA09G0100200, ORGLA07G0131300, ORGLA07G0042500, ORGLA01G0016800, EPlOGLG00000009758, ORGLA01G0251000, EPlOGLG00000031852, ORGLA01G0198000, ORGLA09G0144000, EPlOGLG00000019544, EPlOGLG00000038962, ORGLA01G0077900, ORGLA03G0371200, ORGLA03G0112400, ORGLA05G0045100, ORGLA03G0281900, ORGLA07G0238400,
ORGLA07G0196800, EPlOGLG00000009040, EPlOGLG00000028355, EPlOGLG00000003566, ORGLA05G0166900, EPlOGLG00000033669, EPlOGLG00000016274, ORGLA06G0105700, ORGLA06G0064800, ORGLA03G0185200, ORGLA10G0134700, ORGLA11G0001900, ORGLA03G0305000, EPlOGLG00000030527, EPlOGLG00000019071, ORGLA11G0201600, ORGLA07G0118400, ORGLA02G0173200, ORGLA08G0094100, EPlOGLG00000004376, ORGLA05G0064000, ORGLA12G0198800, ORGLA05G0023700, ORGLA01G0117900, EPlOGLG00000019487,
ORGLA01G0061600, ORGLA09G0022000, ORGLA03G0174400, ORGLA11G0058600, ORGLA05G0009300, ORGLA07G0042700, EPlOGLG00000001969, EPlOGLG00000034326, EPlOGLG00000016848, ORGLA03G0367800, ORGLA01G0313000, ORGLA08G0165000, ORGLA09G0023300, ORGLA03G0149000, ORGLA12G0105700, ORGLA01G0068400, EPlOGLG00000022744, EPlOGLG00000037396, EPlOGLG00000020275, ORGLA12G0040900, ORGLA11G0071300, ORGLA03G0003700, ORGLA06G0042200, ORGLA02G0123900, EPlOGLG00000035472,
ORGLA04G0153200, ORGLA07G0191800, ORGLA03G0104400, ORGLA02G0158800, ORGLA05G0185200, EPlOGLG00000002351, ORGLA08G0059600, ORGLA06G0087400, ORGLA10G0143700, EPlOGLG00000034340, ORGLA01G0131600, EPlOGLG00000027064, EPlOGLG00000005012, EPlOGLG00000023927, EPlOGLG00000001218, EPlOGLG00000024182, ORGLA08G0054600, EPlOGLG00000019454, ORGLA04G0154400, ORGLA03G0328100, ORGLA02G0069200, ORGLA05G0026800, ORGLA03G0166600, ORGLA03G0115100, ORGLA06G0057700,
ORGLA05G0051300, ORGLA06G0238600, EPlOGLG00000012454, ORGLA02G0064400, ORGLA08G0202900, ORGLA09G0094100, EPlOGLG00000033086, EPlOGLG00000003679, EPlOGLG00000008473, ORGLA02G0278200, ORGLA05G0100500, ORGLA04G0112800, ORGLA04G0038000, ORGLA07G0177700, ORGLA02G0086700, ORGLA11G0137500, ORGLA12G0097600, ORGLA12G0136700, ORGLA02G0077400, EPlOGLG00000022108, ORGLA02G0334900, EPlOGLG00000010373, ORGLA07G0186400, EPlOGLG00000017378, ORGLA11G0062000,
ORGLA02G0089700, ORGLA03G0008200, ORGLA10G0052400, ORGLA03G0057200, ORGLA06G0124800, ORGLA03G0234000, EPlOGLG00000002891, EPlOGLG00000023614, ORGLA03G0079800, ORGLA04G0174500, ORGLA03G0125800, ORGLA04G0175500, ORGLA01G0288300, ORGLA12G0111000, ORGLA03G0086600, ORGLA03G0316500, ORGLA05G0245600, ORGLA01G0216700, EPlOGLG00000031696, ORGLA01G0273400, ORGLA03G0240800, ORGLA06G0224000, ORGLA03G0307500, ORGLA05G0048200, EPlOGLG00000031777,
ORGLA02G0308900, EPlOGLG00000029073, ORGLA07G0047600, ORGLA05G0248000, ORGLA12G0151800, ORGLA04G0169400, ORGLA07G0249200, ORGLA05G0049400, ORGLA01G0018400, ORGLA05G0226700, EPlOGLG00000021372, ORGLA11G0057200, ORGLA05G0213400, ORGLA06G0178100, ORGLA03G0073800, ORGLA05G0070600, ORGLA04G0269100, ORGLA09G0178000, ORGLA05G0165100, ORGLA03G0326900, ORGLA03G0040000, ORGLA11G0088600, ORGLA06G0072700, ORGLA03G0180800, ORGLA01G0146500,
ORGLA01G0136900, ORGLA02G0136900, EPlOGLG00000032668, ORGLA02G0032900, EPlOGLG00000018638, ORGLA01G0247900, ORGLA02G0164300, ORGLA10G0009700, ORGLA01G0234300, ORGLA08G0195400, ORGLA07G0041300, ORGLA10G0082000, EPlOGLG00000029961, ORGLA01G0281100, ORGLA06G0039000, ORGLA08G0223900, ORGLA03G0079100, EPlOGLG00000032435, ORGLA12G0096400, ORGLA09G0134400, EPlOGLG00000001886, ORGLA02G0323000, ORGLA02G0009500, ORGLA07G0185400, ORGLA07G0156400,
ORGLA06G0152800, ORGLA10G0082800, EPlOGLG00000032682, ORGLA03G0121400, EPlOGLG00000025059, ORGLA03G0202100, ORGLA03G0208800, ORGLA01G0372600, ORGLA02G0244300, ORGLA02G0238200, ORGLA07G0058300, ORGLA03G0051600, ORGLA09G0055800, ORGLA01G0340300, EPlOGLG00000037134, ORGLA11G0156500, EPlOGLG00000025322, ORGLA05G0117000, EPlOGLG00000020432, EPlOGLG00000029567, ORGLA08G0126800, ORGLA07G0011700, EPlOGLG00000011623, ORGLA06G0282900, EPlOGLG00000001104
